Oxidative Phosphorylation in Legionella israelensis Bercovier 4
Subsystem of EMBL GEMs Legionella israelensis Bercovier 4, a genome-scale metabolic model of Legionella israelensis Bercovier 4. It holds 19 reactions and 27 genes.
The model file names no subsystems; reactions are grouped by the subsystem or pathway that their identifiers have in BiGG, VMH, KEGG or MetaCyc, so a group may be only a fragment of its pathway.

1. Calcium transport via ABC system, EC 3.6.3.8
   ATP [cytosol] + H2O [cytosol] + Calcium [extracellular space] -> ADP [cytosol] + Calcium [cytosol] + H+ [cytosol] + Phosphate [cytosol]
   Genes: WP_058502486.1 or WP_058503004.1

2. Cytochrome oxidase bd (ubiquinol-8: 2 protons)
   2 H+ [cytosol] + 0.5 O2 [cytosol] + Ubiquinol-8 [cytosol] -> H2O [cytosol] + Ubiquinone-8 [cytosol] + 2 H+ [extracellular space]
   Genes: WP_058502133.1 and WP_058502134.1

3. Cytochrome oxidase bd (ubiquinol-8: 2 protons) (periplasm)
   2 H+ [cytosol] + 0.5 O2 [cytosol] + Ubiquinol-8 [cytosol] -> H2O [cytosol] + Ubiquinone-8 [cytosol] + 2 H+ [periplasm]
   Genes: (WP_058502133.1 and WP_058502134.1) or (WP_058502762.1 and WP_058502763.1)

4. Glycerol-3-phosphate dehydrogenase (ubiquinone-8)
   Glycerol 3-phosphate + Ubiquinone-8 -> Dihydroxyacetone phosphate + Ubiquinol-8  (cytosol)
   Genes: WP_058501409.1

5. Glucose dehydrogenase (ubiquinone-8 as acceptor) (periplasm)
   Ubiquinone-8 [cytosol] + D-Glucose [periplasm] + H2O [periplasm] -> Ubiquinol-8 [cytosol] + D-Gluconate [periplasm] + H+ [periplasm]
   Genes: WP_058501022.1

6. NADH dehydrogenase (ubiquinone-8 )
   H+ + NADH + Ubiquinone-8 -> NAD+ + Ubiquinol-8  (cytosol)
   Genes: WP_082636469.1

7. NADPH Quinone Reductase (Ubiquinone-8)
   H+ + NADPH + Ubiquinone-8 -> NADP+ + Ubiquinol-8  (cytosol)
   Genes: WP_058502187.1

8. NAD transhydrogenase, EC 1.6.1.3
   NAD+ + NADPH -> NADH + NADP+  (cytosol)
   Genes: WP_058501075.1 and WP_058501077.1

9. Succinate dehydrogenase (irreversible)
   Ubiquinone-8 + Succinate -> Fumarate + Ubiquinol-8  (cytosol)
   Genes: WP_058501585.1 and WP_058501586.1 and WP_058501587.1 and WP_058501588.1

10. NAD(P) transhydrogenase, EC 1.6.1.1
   NADH [cytosol] + NADP+ [cytosol] + 2 H+ [extracellular space] -> 2 H+ [cytosol] + NAD+ [cytosol] + NADPH [cytosol]
   Genes: WP_058501075.1 and WP_058501077.1

11. NAD(P) transhydrogenase (periplasm), EC 1.6.1.1
   NADH [cytosol] + NADP+ [cytosol] + 2 H+ [periplasm] -> 2 H+ [cytosol] + NAD+ [cytosol] + NADPH [cytosol]
   Genes: WP_058501075.1 and WP_058501077.1

12. Thioredoxin reductase (NADPH), EC 1.8.1.9
   H+ + NADPH + Oxidized thioredoxin -> NADP+ + Reduced thioredoxin  (cytosol)
   Genes: WP_058501410.1 or WP_058502068.1 or (WP_058501410.1 and WP_058502068.1) or (WP_058502068.1 and WP_058502663.1)

13. CYO1b
   0.5 O2 + 2 Ferrocytochrome c C42H53FeN8O6S2 -> H2O + 2 Ferricytochrome c  (cytosol)
   Genes: WP_058500992.1 and WP_058500993.1 and WP_058500994.1 and WP_058500995.1

14. CYO1 KT
   2 H+ [cytosol] + Ubiquinol-8 [cytosol] + 2 Ferricytochrome c [cytosol] -> Ubiquinone-8 [cytosol] + 2 H+ [periplasm] + 2 Ferrocytochrome c C42H53FeN8O6S2 [cytosol]
   Genes: WP_058502947.1 and WP_058502948.1 and WP_058502949.1

15. Cytochrome oxidase bd (menaquinol-8: 2 protons) (periplasm)
   2 H+ [cytosol] + Menaquinol 8 [cytosol] + 0.5 O2 [cytosol] -> H2O [cytosol] + Menaquinone 8 [cytosol] + 2 H+ [periplasm]
   Genes: WP_058502133.1 and WP_058502134.1

16. NADH dehydrogenase (menaquinone-8 & 0 protons)
   H+ + Menaquinone 8 + NADH -> Menaquinol 8 + NAD+  (cytosol)
   Genes: WP_058501045.1 or WP_082636469.1

17. NADPH Quinone Reductase (Menaquinone-8)
   H+ + Menaquinone 8 + NADPH -> Menaquinol 8 + NADP+  (cytosol)
   Genes: WP_058501045.1

18. NADH dehydrogenase (demethylmenaquinone-8 & 0 protons)
   2-Demethylmenaquinone 8 + H+ + NADH -> 2-Demethylmenaquinol 8 + NAD+  (cytosol)
   Genes: WP_082636469.1

19. Trimethylamine N-oxide reductase (demethylmenaquinol 8)
   2-Demethylmenaquinol 8 [cytosol] + H+ [extracellular space] + Trimethylamine N-oxide [extracellular space] -> 2-Demethylmenaquinone 8 [cytosol] + H2O [extracellular space] + Trimethylamine [extracellular space]